Set: KEGG_F-TYPE_H+-TRANSPORTING_ATPASE_SUBUNIT_C
Species: Populus trichocarpa
Database: PlantGSEA
Description: F-type H+-transporting ATPase subunit c

Genes (1):
Potri.019G028500
